1000568.3 (emmamglass/ProbioticsAndWomensHealth): Nicotinate and nicotinamide metabolism
Organism: Megasphaera lornae
13 reactions and 14 genes.
The model file names no subsystems; reactions are grouped by the subsystem or pathway that their identifiers have in BiGG, VMH, KEGG or MetaCyc, so a group may be only a fragment of its pathway.
The model names genes by KEGG entries, such as actn:L083_6440. These are probably homologs, not this organism's own genes.

1. Rxnbwi-19.X, EC 2.7.1.23
   ATP + NAD ⇌ NADP + ADP + H+  (cytosol)
   Genes: actn:L083_6440 or med:MELS_1013

2. NAD diphosphatase, EC 3.6.1.22, 3.6.1.9
   H2O + NAD → AMP + 2 H+ + Nicotinamide ribonucleotide  (cytosol)
   Genes: rfo:REIFOR_02215 or sch:Sphch_2079

3. Atp:Nicotinamide-Nucleotide Adenylyltransferase, Nucleus, EC 2.7.7.1, 2.7.7.18
   Nicotinamide ribonucleotide + ATP ⇌ NAD + PPi  (cytosol)
   Genes: med:MELS_2066 or smf:Smon_0517 or mul:MUL_3692 or clt:CM240_1495

4. ATP:N-ribosylnicotinamide 5'-phosphotransferase, EC 2.7.1.22
   ATP + N-Ribosylnicotinamide ⇌ ADP + H+ + Nicotinamide ribonucleotide  (cytosol)
   Genes: smf:Smon_0517

5. Nicotinamide-D-ribonucleotide amidohydrolase, EC 3.5.1.42
   H2O + Nicotinamide ribonucleotide ⇌ NH3 + Nicotinate ribonucleotide  (cytosol)
   Genes: med:MELS_0936

6. Nicotinate Phosphoribosyltransferase, EC 2.4.2.11
   Nicotinate ribonucleotide + PPi ⇌ PRPP + Niacin  (cytosol)
   Genes: aaxa:NCTC10138_01451 or med:MELS_2165

7. Nicotinate D-ribonucleoside:orthophosphate ribosyltransferase, EC 2.4.2.1
   Nicotinate D-ribonucleoside + Phosphate ⇌ H+ + Niacin + Ribose 1-phosphate  (cytosol)
   Genes: meg:DKB62_10345

8. N-Ribosylnicotinamide:orthophosphate ribosyltransferase, EC 2.4.2.1
   N-Ribosylnicotinamide + Phosphate ⇌ Nicotinamide + H+ + Ribose 1-phosphate  (cytosol)
   Genes: meg:DKB62_10345

9. Atp:Nicotinamide-Nucleotide Adenylyltransferase, Nucleus, EC 2.7.7.1, 2.7.7.18
   ATP + Nicotinate ribonucleotide → Deamido-NAD + PPi  (cytosol)
   Genes: med:MELS_2066 or smf:Smon_0517 or mul:MUL_3692 or clt:CM240_1495

10. Deamino-NAD+ nucleotidohydrolase, EC 3.6.1.22, 3.6.1.9
   H2O + Deamido-NAD ⇌ AMP + 2 H+ + Nicotinate ribonucleotide  (cytosol)
   Genes: rfo:REIFOR_02215 or sch:Sphch_2079

11. Nicotinate D-ribonucleotide phosphohydrolase, EC 3.1.3.5
   H2O + Nicotinate ribonucleotide → Phosphate + Nicotinate D-ribonucleoside  (cytosol)
   Genes: meg:DKB62_04520

12. Nad(+) Synthase (Glutamine-Hydrolysing), EC 6.3.5.1
   H2O + ATP + L-Glutamine + Deamido-NAD → NAD + PPi + AMP + L-Glutamate + 2 H+  (cytosol)
   Genes: meg:DKB62_11505

13. Nicotinamide ribonucleotide phosphohydrolase, EC 3.1.3.5
   H2O + Nicotinamide ribonucleotide ⇌ Phosphate + N-Ribosylnicotinamide  (cytosol)
   Genes: meg:DKB62_04520

Genes: aaxa:NCTC10138_01451, med:MELS_2165, med:MELS_2066, smf:Smon_0517, mul:MUL_3692, clt:CM240_1495, meg:DKB62_10345, med:MELS_0936, actn:L083_6440, med:MELS_1013, rfo:REIFOR_02215, sch:Sphch_2079, meg:DKB62_04520, meg:DKB62_11505